ABC transporters - Niabella insulamsoli
KEGG pathway nij02010
Organism: Niabella insulamsoli (Prokaryotes > Bacteria > Bacteroidota > Niabella)
The steps and any description are KEGG's general ones. This genome's genes are matched to them by orthology.
Only part of this genome's gene assignments is listed here.
Class: Environmental Information Processing > Membrane transport

The ATP-binding cassette (ABC) transporters form one of the largest known protein families, and are widespread in bacteria, archaea, and eukaryotes. They couple ATP hydrolysis to active transport of a wide variety of substrates such as ions, sugars, lipids, sterols, peptides, proteins, and drugs. The structure of a prokaryotic ABC transporter usually consists of three components; typically two integral membrane proteins each having six transmembrane segments, two peripheral proteins that bind and hydrolyze ATP, and a periplasmic (or lipoprotein) substrate-binding protein. Many of the genes for the three components form operons as in fact observed in many bacterial and archaeal genomes. On the other hand, in a typical eukaryotic ABC transporter, the membrane spanning protein and the ATP-binding protein are fused, forming a multi-domain protein with the membrane-spanning domain (MSD) and the nucleotide-binding domain (NBD).

Interactions and regulation (reference wiring, genes placed by orthology)
* Lipopolysaccharide is linked to lptB (relation type not given).
* Phospholipid is linked to ABDK00_013355 [mlaF] (relation type not given).

Genes
* ABDK00_013355: ABC transporter ATP-binding protein [K02065]
* lptB (ABDK00_000620): lipopolysaccharide export system ATP-binding protein [K06861; EC 7.5.2.5]
